Organism: Capsicum annuum
Source: MapMan bin assignment (PLAZA 5.0)

Genes assigned to this bin (1):
- CAN.G1386.2

MapMan bin: External stimuli response > pathogen > defense mechanisms > systemic acquired resistance (SAR) > regulatory protein (NPR1)
Identifier: 26.9.3.1.1
Parent bin: External stimuli response > pathogen > defense mechanisms > systemic acquired resistance (SAR)
